Glycogen metabolism in Catenovulum agarivorans DS-2

Class: Glycan biosynthesis. Proteins placed by automatic annotation (unreviewed entries).

Other members. Genes: DS2_08218 (W7QEU3)
